Organism: Macaca mulatta

Receptors in cell-cell communication lists:
EFNA1: listed by ConnectomeDB2025; inferred from the human pair; PMID 15777695, 22568954
EFNA2: listed by ConnectomeDB2025; inferred from the human pair; PMID 15777695, 22568954
EFNA3: listed by ConnectomeDB2025; inferred from the human pair; PMID 15777695, 22568954
EFNA5: listed by ConnectomeDB2025; inferred from the human pair; PMID 15777695, 22568954

Ligand: EPHA2